Lipopolysaccharide biosynthesis in Komagataeibacter melaceti

Class: Bacterial outer membrane biogenesis. Proteins placed by automatic annotation (unreviewed entries).

Member: 3-deoxy-8-phosphooctulonate synthase (EC 2.5.1.55). Genes: kdsA (DY926_15550, A0A371YWL9)
  D-arabinose 5-phosphate + phosphoenolpyruvate + H2O = 3-deoxy-alpha-D-manno-2-octulosonate-8-phosphate + phosphate [RHEA:14053]
